# Biosynthesis of various plant secondary metabolites - Microbulbifer pacificus
KEGG pathway mpaf00999
Organism: Microbulbifer pacificus (Prokaryotes > Bacteria > other Gammaproteobacteria > Microbulbifer)
Genes are placed on KEGG's reference pathway by orthology. The organism may not use every step.
Class: Metabolism > Biosynthesis of other secondary metabolites

Reactions:
- L-Methionine => S-Adenosyl-L-methionine. Orthophosphate + Diphosphate + S-Adenosyl-L-methionine <=> ATP + L-Methionine + H2O (R00177, EC 2.5.1.6). Catalysed by S-adenosylmethionine synthetase: metK (R5R33_11380), metK (R5R33_01600).
- cis-beta-D-Glucosyl-2-hydroxycinnamate => cis-2-Hydroxycinnamate. cis-beta-D-Glucosyl-2-hydroxycinnamate + H2O <=> cis-2-Hydroxycinnamate + D-Glucose (R04998, EC 3.2.1.21). Catalysed by beta-glucosidase: R5R33_07040.
- 3-Dehydroshikimate => 3,5-Dehydroshikimate. 3-Dehydroshikimate + NADP+ <=> 3,5-Dehydroshikimate + NADPH + H+ (R12885, EC 1.1.1.25). Catalysed by shikimate dehydrogenase: aroE (R5R33_09355).
